A KEGG organism pathway
Organism: Seriola dumerili (greater amberjack) (Eukaryotes > Animals > Fishes > other Teleostei)
Derived from the reference map by orthology, which does not show that the pathway is active here.

## Genes
  ide (111220621): insulin-degrading enzyme isoform X1 [K01408; EC 3.4.24.56]
  111233789: tumor necrosis factor receptor superfamily member 14-like [K05152]
  111233793: tumor necrosis factor receptor superfamily member 5-like [K05152]
  111236976: tumor necrosis factor receptor superfamily member 5-like [K05152]
  111236981: tumor necrosis factor receptor superfamily member 14-like isoform X1 [K05152]
  si:ch211-214p13.3 (111218539): nectin-1-like [K06081]
  nectin1b (111233637): nectin-1 [K06081]
  nectin1a (111234579): nectin-1-like [K06081]
  111221828: integrin alpha-5-like isoform X1 [K06484]
  itga5 (111235100): integrin alpha-5-like [K06484]
  111217494: integrin beta-3-like [K06493]
  itgb3 (111219935): integrin beta-3 [K06493]
  pvrl2l (111220842): poliovirus receptor homolog isoform X1 [K06531]
  111230059: nectin-2-like isoform X1 [K06531]
  111230064: poliovirus receptor homolog isoform X1 [K06531]
  igf2r (111236260): cation-independent mannose-6-phosphate receptor [K06564]

The pathway described above: Virion - Herpesvirus - Seriola dumerili (greater amberjack)
KEGG pathway sdu03266
Class: Genetic Information Processing > Information processing in viruses
